EMBL GEMs Porphyrobacter donghaensis DSM 16220: Glycine and Serine Metabolism
Organism: Porphyrobacter donghaensis DSM 16220
9 reactions and 7 genes.
The model file names no subsystems; reactions are grouped by the subsystem or pathway that their identifiers have in BiGG, VMH, KEGG or MetaCyc, so a group may be only a fragment of its pathway.

- NADP+ + D-Serine <-> 2-Aminomalonate semialdehyde + H+ + NADPH in the cytosol. D-serine dehydrogenase, encoded by WP_086606701.1.
- NADP+ + L-Serine <-> 2-Aminomalonate semialdehyde + H+ + NADPH in the cytosol. L-serine dehydrogenase (EC 1.1.1.276), encoded by WP_086606701.1.
- ATP + (R)-Glycerate -> D-Glycerate 2-phosphate + ADP + H+ in the cytosol. Glycerate kinase (EC 2.7.1.31), no gene assigned.
- 3-Phospho-D-glycerate + NAD+ -> 3-Phosphohydroxypyruvate + H+ + NADH in the cytosol. Phosphoglycerate dehydrogenase (EC 1.1.1.95), encoded by WP_086607983.1.
- 3-Phosphohydroxypyruvate + L-Glutamate -> 2-Oxoglutarate + O-Phospho-L-serine in the cytosol. Phosphoserine transaminase (EC 2.6.1.52), encoded by WP_086607982.1.
- H2O + O-Phospho-L-serine -> Phosphate + L-Serine in the cytosol. Phosphoserine phosphatase (L-serine) (EC 3.1.3.3), encoded by WP_086607451.1.
- L-Serine + 5,6,7,8-Tetrahydrofolate <-> Glycine + H2O + 5,10-Methylenetetrahydrofolate in the cytosol. Glycine hydroxymethyltransferase, reversible (EC 2.1.2.1), encoded by WP_086607821.1.
- Acetyl-CoA + Glycine <-> L-2-Amino-3-oxobutanoate + CoA in the cytosol. Glycine C-acetyltransferase (EC 2.3.1.37), encoded by WP_086606753.1.
- L-Serine -> Ammonium + Pyruvate in the cytosol. L-serine deaminase (EC 4.3.1.19), encoded by WP_086607916.1.

Genes: WP_086606701.1, WP_086607821.1, WP_086606753.1, WP_086607983.1, WP_086607982.1, WP_086607451.1, WP_086607916.1